Thiamine diphosphate biosynthesis in Aurantiacibacter rhizosphaerae

Class: Cofactor biosynthesis. Proteins placed by automatic annotation (unreviewed entries).

Sub-pathway: thiamine phosphate from 4-amino-2-methyl-5-diphosphomethylpyrimidine and 4-methyl-5-(2-phosphoethyl)-thiazole
Step 1 of 1: thiamine phosphate synthase (EC 2.5.1.3). Genes: thiE (GRF63_09615, A0A844XER4)
  4-methyl-5-(2-phosphooxyethyl)-thiazole + 4-amino-2-methyl-5-(diphosphooxymethyl)pyrimidine + H(+) = thiamine phosphate + diphosphate [RHEA:22328]
  2-(2-carboxy-4-methylthiazol-5-yl)ethyl phosphate + 4-amino-2-methyl-5-(diphosphooxymethyl)pyrimidine + 2 H(+) = thiamine phosphate + CO2 + diphosphate [RHEA:47848]
  2-[(2R,5Z)-2-carboxy-4-methylthiazol-5(2H)-ylidene]ethyl phosphate + 4-amino-2-methyl-5-(diphosphooxymethyl)pyrimidine + 2 H(+) = thiamine phosphate + CO2 + diphosphate [RHEA:47844]

Sub-pathway: thiamine diphosphate from thiamine phosphate
Step 1 of 1: thiamine-phosphate kinase (EC 2.7.4.16). Genes: thiL (GRF63_07205, A0A844XD53)
  thiamine phosphate + ATP = thiamine diphosphate + ADP [RHEA:15913]

Not placed at a step:
Member: phosphomethylpyrimidine synthase (EC 4.1.99.17). Genes: thiC (GRF63_14700, A0A844XEY7)
  5-amino-1-(5-phospho-beta-D-ribosyl)imidazole + S-adenosyl-L-methionine = 4-amino-2-methyl-5-(phosphooxymethyl)pyrimidine + CO + 5'-deoxyadenosine + formate + L-methionine + 3 H(+) [RHEA:24840]
Member: thiazole synthase (EC 2.8.1.10). Genes: thiS (GRF63_00585, A0A844X9R4)
  [ThiS sulfur-carrier protein]-C-terminal-Gly-aminoethanethioate + 2-iminoacetate + 1-deoxy-D-xylulose 5-phosphate = [ThiS sulfur-carrier protein]-C-terminal Gly-Gly + 2-[(2R,5Z)-2-carboxy-4-methylthiazol-5(2H)-ylidene]ethyl phosphate + 2 H2O + H(+) [RHEA:26297]
Other members. Genes: thiD (GRF63_04610, A0A844X9S3)
